Purine nucleoside salvage in Runella rosea

Class: Purine metabolism. Proteins placed by automatic annotation (unreviewed entries).

Other members. Genes: DR864_03645 (A0A344TE19)
